FAD biosynthesis in Abyssicoccus albus

Class: Cofactor biosynthesis. Proteins placed by automatic annotation (unreviewed entries).

Sub-pathway: FAD from FMN
Step 1 of 1: FAD synthase (EC 2.7.7.2); riboflavin kinase (EC 2.7.1.26). Genes: EDD62_0514 (A0A3N5C6C5)
  FMN + ATP + H(+) = FAD + diphosphate [RHEA:17237]
  riboflavin + ATP = FMN + ADP + H(+) [RHEA:14357]
